Ribosome - Morus notabilis
KEGG pathway mnt03010
Organism: Morus notabilis (Eukaryotes > Plants > Eudicots > Mulberry family)
Projected from a reference pathway through KEGG orthologs, so not all of it need apply to this organism.
Only part of this genome's gene assignments is listed here.
Class: Genetic Information Processing > Translation

Genes:
- 112093599: 18S ribosomal RNA [K01979]
- AA844_gr006 (24286710): chloroplast 4.5S ribosomal RNA [K01984]
- AA844_gr003 (24286713): chloroplast 4.5S ribosomal RNA [K01984]
- 21391329: large subunit ribosomal protein L1 [K02863]
- 21400241: large subunit ribosomal protein L10 [K02864]
- 21397770: 60S ribosomal protein L10a [K02865]
- 21404210: large subunit ribosomal protein L11e [K02868]
- 21407133: 60S ribosomal protein L12 [K02870]
- 21395840: large subunit ribosomal protein L14 [K02874]
- rpl14 (24286663): large subunit ribosomal protein L14 [K02874]
- 21394966: 60S ribosomal protein L14-2 [K02875]
- 21395419: uncharacterized protein LOC21395419 [K02876]
- 21397775: 50S ribosomal protein L15, chloroplastic [K02876]
- 21387379: large subunit ribosomal protein L16 [K02878]
- rpl16 (24286664): large subunit ribosomal protein L16 [K02878]
- 21406644: uncharacterized protein LOC21406644 [K02881]
- 21384743: 60S ribosomal protein L18-2 [K02883]
- 21385509: 60S ribosomal protein L18-2 [K02883]
- rpl2 (24286668): large subunit ribosomal protein L2 [K02886]
- rpl2 (24286705): large subunit ribosomal protein L2 [K02886]
- 21402195: large subunit ribosomal protein L20 [K02887]
- rpl20 (24286651): large subunit ribosomal protein L20 [K02887]
- 21390722: large subunit ribosomal protein L21e [K02889]
- 21399925: large subunit ribosomal protein L22 [K02890]
- rpl22 (24286666): large subunit ribosomal protein L22 [K02890]
- 21385989: 60S ribosomal protein L22-2 [K02891]
- 21400209: large subunit ribosomal protein L23 [K02892]
- 21404941: large subunit ribosomal protein L23 [K02892]
- rpl23 (24286669): large subunit ribosomal protein L23 [K02892]
- rpl23 (24286703): large subunit ribosomal protein L23 [K02892]
- 21385853: 60S ribosomal protein L24 [K02896]
- 21393851: 60S ribosomal protein L24 [K02896]
- 21388659: uncharacterized protein LOC21388659 [K02897]
- 21396417: uncharacterized protein LOC21396417 [K02897]
- 21392729: 60S ribosomal protein L26-1 [K02898]
- 21383734: 60S ribosomal protein L27a-3 [K02900]
- 21398653: 60S ribosomal protein L27 [K02901]
- 112091780: large subunit ribosomal protein L29 [K02904]
- 21388324: large subunit ribosomal protein L30 [K02907]
- 21404776: large subunit ribosomal protein L31 [K02909]
- 21398743: 60S ribosomal protein L32-1 [K02912]
- 21411784: large subunit ribosomal protein L33 [K02913]
- rpl33 (24286649): large subunit ribosomal protein L33 [K02913]
- 21384630: 60S ribosomal protein L34 [K02915]
- 21391861: large subunit ribosomal protein L35 [K02916]
- 112094731: large subunit ribosomal protein L35e [K02918]
- 21387313: large subunit ribosomal protein L36 [K02919]
- rpl36 (24286661): large subunit ribosomal protein L36 [K02919]
- 21389936: 60S ribosomal protein L36-2 [K02920]
- 21406141: 60S ribosomal protein L37a [K02921]
- 21408863: large subunit ribosomal protein L37e [K02922]
- 112094472: 60S ribosomal protein L38-like [K02923]
- 112092879: 60S ribosomal protein L39 [K02924]
- 112091087: ubiquitin-60S ribosomal protein L40-like [K02927]
- 21401077: large subunit ribosomal protein L44e [K02929]
- 21387372: large subunit ribosomal protein L4e [K02930]
- 21396118: large subunit ribosomal protein L5 [K02931]
- 21403281: large subunit ribosomal protein L5e [K02932]
- 21397086: 60S ribosomal protein L6-1 [K02934]
- 21393446: 60S ribosomal protein L7a-2 [K02936]
- 21386706: 60S ribosomal protein L7-4 [K02937]
- 21401280: 60S ribosomal protein L8-1 [K02938]
- 112094055: uncharacterized protein LOC112094055 [K02939]
- 21395017: 50S ribosomal protein L9, chloroplastic [K02939]
- 21409050: large subunit ribosomal protein LP0 [K02941]
- 21392554: 60S acidic ribosomal protein P3-2 [K02942]
- 21402570: 60S acidic ribosomal protein P1 [K02942]
- 21385377: uncharacterized protein LOC21385377 [K02945]
- 21406970: small subunit ribosomal protein S10e [K02947]
- 112091323: 40S ribosomal protein S11-like [K02949]
- 112094153: 40S ribosomal protein S11 [K02949]
- 21391889: 40S ribosomal protein S11 [K02949]
- rps12 (24286652): small subunit ribosomal protein S12 [K02950]
- rps12 (39338973): small subunit ribosomal protein S12 [K02950]
- 21386842: 40S ribosomal protein S12 [K02951]
- 21396678: 40S ribosomal protein S12 [K02951]
- 21399829: small subunit ribosomal protein S14 [K02954]
- rps14 (24286618): small subunit ribosomal protein S14 [K02954]
- rps15 (24286691): small subunit ribosomal protein S15 [K02956]
- 21409918: small subunit ribosomal protein S16 [K02959]
- rps16 (24286590): small subunit ribosomal protein S16 [K02959]
- 21408878: 30S ribosomal protein S17, chloroplastic [K02961]
- 21409850: small subunit ribosomal protein S17e [K02962]
- rps18 (24286650): small subunit ribosomal protein S18 [K02963]
- 21401952: small subunit ribosomal protein S19 [K02965]
- rps19 (24286667): small subunit ribosomal protein S19 [K02965]
- rps19 (39339007): small subunit ribosomal protein S19 [K02965]
- 21403875: small subunit ribosomal protein S19e [K02966]
- 21403585: small subunit ribosomal protein S2 [K02967]
- rps2 (24286601): small subunit ribosomal protein S2 [K02967]
- 21392942: small subunit ribosomal protein S20 [K02968]
- 21397263: 40S ribosomal protein S20-2 [K02969]
- 21397264: 40S ribosomal protein S20-2 [K02969]
- 21410293: small subunit ribosomal protein S21 [K02970]
- 21397267: 40S ribosomal protein S23 [K02973]
- 21389617: 40S ribosomal protein S24-1 [K02974]
- 112092303: ubiquitin-40S ribosomal protein S27a [K02977]
- 21383801: 40S ribosomal protein S28 [K02979]
- 21393568: 40S ribosomal protein S29 [K02980]
- 21389029: small subunit ribosomal protein S2e [K02981]
- rps3 (24286665): small subunit ribosomal protein S3 [K02982]
- rps3 (39339008): small subunit ribosomal protein S3 [K02982]
- 21388944: small subunit ribosomal protein S30e [K02983]
- 21392452: 40S ribosomal protein S3a [K02984]
- 21386181: 40S ribosomal protein S3-3 [K02985]
- 21407636: small subunit ribosomal protein S4 [K02986]
- rps4 (24286623): small subunit ribosomal protein S4 [K02986]
- 21390349: 40S ribosomal protein S4-1 [K02987]
- 21385094: uncharacterized protein LOC21385094 [K02990]
- rps7 (24286674): small subunit ribosomal protein S7 [K02992]
- rps7 (24286698): small subunit ribosomal protein S7 [K02992]
- rps7 (39339006): small subunit ribosomal protein S7 [K02992]
- rps8 (24286662): small subunit ribosomal protein S8 [K02994]
- 112091914: 40S ribosomal protein S8 [K02995]
- 21400405: guanine nucleotide-binding protein subunit beta-2-like 1 protein [K14753]
- 21405996: peptidyl-tRNA hydrolase ICT1, mitochondrial [K15033; EC 3.1.1.29]
- 21398773: small subunit ribosomal protein S23 [K17402]
- 21386848: small subunit ribosomal protein S29 [K17408]
- 21390708: small subunit ribosomal protein S33 [K17411]
- 21396444: small subunit ribosomal protein S35 [K17413]
- 21391715: large subunit ribosomal protein L41 [K17422]
- 112091161: large subunit ribosomal protein L43 [K17424]
- 21404342: large subunit ribosomal protein L46 [K17427]
- 21388424: large subunit ribosomal protein L47 [K17428]
- 21407257: large subunit ribosomal protein L54 [K17435]
- 21392008: 30S ribosomal protein 3 [K19032]
- 21398675: 30S ribosomal protein S31, chloroplastic [K19033]
- 21408205: 50S ribosomal protein 6 [K19035]
- rrn18 (39338975): mitochondrial 18S/15S ribosomal RNA [K26193]
- rrn26 (39338977): mitochondrial 26S/21S ribosomal RNA [K26194]
- AA844_gr008 (24286676): chloroplast 16S ribosomal RNA [K26195]
- AA844_gr007 (24286677): chloroplast 23S ribosomal RNA [K26196]
- AA844_gr002 (24286714): chloroplast 23S ribosomal RNA [K26196]
- 21396992: small ribosomal subunit protein mS75 [K27351]
- rrn5 (39338974): mitochondrial 5S ribosomal RNA [K28346]
- AA844_gr004 (24286695): chloroplast 5S ribosomal RNA [K28351]
- AA844_gr005 (24286711): chloroplast 5S ribosomal RNA [K28351]
- 21396245: 30S ribosomal protein 2 [K28431]
